Organism: Halomonas lysinitropha. Proteins placed by automatic annotation (unreviewed entries).

Sub-pathway: D-glycero-alpha-D-manno-heptose 7-phosphate and D-glycero-beta-D-manno-heptose 7-phosphate from sedoheptulose 7-phosphate
Step 1 of 1: D-sedoheptulose-7-phosphate isomerase (EC 5.3.1.28). Genes: gmhA (HALO32_02202, A0A5K1I7E4)
  2 D-sedoheptulose 7-phosphate = D-glycero-alpha-D-manno-heptose 7-phosphate + D-glycero-beta-D-manno-heptose 7-phosphate [RHEA:27489]

Pathway: D-glycero-D-manno-heptose 7-phosphate biosynthesis (carbohydrate biosynthesis) in Halomonas lysinitropha.
